MapMan bin: Protein biosynthesis > ribosome biogenesis > large ribosomal subunit (LSU) > LSU proteome > component RPL17
Species: Capsicum annuum
Database: MapMan bin assignment (PLAZA 5.0)
Identifier: 17.1.2.1.17
Parent bin: Protein biosynthesis > ribosome biogenesis > large ribosomal subunit (LSU) > LSU proteome

Genes assigned to this bin (3):
- CAN.G352.28
- CAN.G1046.3
- CAN.G352.29
